A KEGG organism pathway
Organism: Megasphaera hexanoica (Prokaryotes > Bacteria > other Bacillota > Megasphaera)
Genes are placed on KEGG's reference pathway by orthology. The organism may not use every step.

Reactions:
Malonyl-CoA + Acyl-carrier protein => Malonyl-[acyl-carrier protein]. Malonyl-CoA + Acyl-carrier protein <=> CoA + Malonyl-[acyl-carrier protein] (R01626, EC 2.3.1.39). Catalysed by [acyl-carrier-protein] S-malonyltransferase: ACT01_05045.
Apo-[acyl-carrier protein] => Acyl-carrier protein. CoA + Apo-[acyl-carrier protein] <=> Adenosine 3',5'-bisphosphate + Acyl-carrier protein (R01625, EC 2.7.8.7). Catalysed by holo-[acyl-carrier protein] synthase: ACT01_10745.

Other genes on the map:
ACT01_05055: acyl carrier protein [K02078]

This pathway is Mycolic acid biosynthesis - Megasphaera hexanoica.
KEGG pathway mhw00074
Class: Metabolism > Lipid metabolism
